A KEGG organism pathway
Organism: Bacteroides zhangwenhongii (Prokaryotes > Bacteria > Bacteroidota > Bacteroides)
Projected from a reference pathway through KEGG orthologs, so not all of it need apply to this organism.
Only part of this genome's gene assignments is listed here.

[Reactions]
- L-Aspartate => L-Asparagine. ATP + L-Aspartate + Ammonia <=> AMP + Diphosphate + L-Asparagine (R00483, EC 6.3.1.1). Catalysed by aspartate--ammonia ligase: asnA (ACNOHN_24340).
- Dhurrin => (S)-4-Hydroxymandelonitrile. Dhurrin + H2O <=> (S)-4-Hydroxymandelonitrile + beta-D-Glucose (R10035, EC 3.2.1.21). Catalysed by beta-glucosidase: ACNOHN_22360.
- Glycine <=> L-Serine. 5,10-Methylenetetrahydrofolate + Glycine + H2O <=> Tetrahydrofolate + L-Serine (R00945, EC 2.1.2.1). Catalysed by glycine hydroxymethyltransferase: glyA (ACNOHN_16485).
- Prunasin => Mandelonitrile. Prunasin + H2O <=> Mandelonitrile + D-Glucose (R02558, EC 3.2.1.21). Catalysed by beta-glucosidase: ACNOHN_22360.
- Amygdalin => Prunasin. Prunasin + D-Glucose <=> Amygdalin + H2O (R02985, EC 3.2.1.21). Catalysed by beta-glucosidase: ACNOHN_22360.
- Lotaustralin => (2R)-2-Hydroxy-2-methylbutanenitrile. Lotaustralin + H2O <=> (2R)-2-Hydroxy-2-methylbutanenitrile + beta-D-Glucose (R10039, EC 3.2.1.21). Catalysed by beta-glucosidase: ACNOHN_22360.
- Linamarin => Acetone cyanohydrin. Linamarin + H2O <=> Acetone cyanohydrin + beta-D-Glucose (R10040, EC 3.2.1.21). Catalysed by beta-glucosidase: ACNOHN_22360.

This pathway is Cyanoamino acid metabolism - Bacteroides zhangwenhongii.
KEGG pathway bza00460
Class: Metabolism > Metabolism of other amino acids
